Organism: Stutzerimonas zhaodongensis. Proteins placed by automatic annotation (unreviewed entries).

Sub-pathway: precorrin-2 from uroporphyrinogen III
Step 1 of 1: uroporphyrinogen-III C-methyltransferase (EC 2.1.1.107); precorrin-2 dehydrogenase (EC 1.3.1.76); sirohydrochlorin ferrochelatase (EC 4.99.1.4). Genes: cobA (EA797_04630, A0A3M2HQM2)
  uroporphyrinogen III + 2 S-adenosyl-L-methionine = precorrin-2 + 2 S-adenosyl-L-homocysteine + H(+) [RHEA:32459]
  precorrin-2 + NAD(+) = sirohydrochlorin + NADH + 2 H(+) [RHEA:15613]
  siroheme + 2 H(+) = sirohydrochlorin + Fe(2+) [RHEA:24360]

Not placed at a step:
Other members. Genes: cobA (EA797_13190, A0A3M2HSS1), cobA (EA797_05390, A0A3M2I2N6)

Pathway: siroheme biosynthesis (porphyrin-containing compound metabolism) in Stutzerimonas zhaodongensis.
